Solute transport > carrier-mediated transport > CPA superfamily > CPA-1 family
Manihot esculenta, MapMan bin assignment (MapMan store resource 540)

Identifier: 24.2.8.1
Parent bin: Solute transport > carrier-mediated transport > CPA superfamily
Child terms with annotated genes: Solute transport > carrier-mediated transport > CPA superfamily > CPA-1 family > proton:cation antiporter (NHX) (8); Solute transport > carrier-mediated transport > CPA superfamily > CPA-1 family > proton:lithium/sodium cation antiporter (SOS1) (2)

Solute transport > carrier-mediated transport > CPA superfamily > CPA-1 family > proton:cation antiporter (NHX) (8):
LOC110612170, LOC110622163, LOC110622751, LOC110611149, LOC110601209, LOC110621072, LOC110624853, LOC110611144

Solute transport > carrier-mediated transport > CPA superfamily > CPA-1 family > proton:lithium/sodium cation antiporter (SOS1) (2):
LOC110601711 LOC110604744
